Organism: Cebus imitator. Proteins placed by automatic annotation (unreviewed entries).

Sub-pathway: phosphatidylcholine from phosphocholine
Step 1 of 2: choline-phosphate cytidylyltransferase (EC 2.7.7.15). Genes: PCYT1B (A0A2K5PSD4), PCYT1A (A0A2K5QWG9)
  phosphocholine + CTP + H(+) = CDP-choline + diphosphate [RHEA:18997]

Not placed at a step:
Member: phosphatidylethanolamine N-methyltransferase (EC 2.1.1.17); phosphatidyl-N-methylethanolamine N-methyltransferase (EC 2.1.1.71). Genes: PEMT (A0A2K5R5B6)
  a 1,2-diacyl-sn-glycero-3-phosphoethanolamine + S-adenosyl-L-methionine = a 1,2-diacyl-sn-glycero-3-phospho-N-methylethanolamine + S-adenosyl-L-homocysteine + H(+) [RHEA:11164]
  a 1,2-diacyl-sn-glycero-3-phospho-N-methylethanolamine + S-adenosyl-L-methionine = a 1,2-diacyl-sn-glycero-3-phospho-N,N-dimethylethanolamine + S-adenosyl-L-homocysteine + H(+) [RHEA:32735]
  a 1,2-diacyl-sn-glycero-3-phospho-N,N-dimethylethanolamine + S-adenosyl-L-methionine = a 1,2-diacyl-sn-glycero-3-phosphocholine + S-adenosyl-L-homocysteine + H(+) [RHEA:32739]
  1,2-di-(9Z,12Z,15Z-octadecatrienoyl)-sn-glycero-3-phosphoethanolamine + S-adenosyl-L-methionine = 1,2-di-(9Z,12Z,15Z-octadecatrienoyl)-sn-glycero-3-phospho-N-methylethanolamine + S-adenosyl-L-homocysteine + H(+) [RHEA:70751]
  1,2-di-(9Z,12Z,15Z-octadecatrienoyl)-sn-glycero-3-phospho-N,N-dimethylethanolamine + S-adenosyl-L-methionine = 1,2-di-(9Z,12Z,15Z-octadecatrienoyl)-sn-glycero-3-phosphocholine + S-adenosyl-L-homocysteine + H(+) [RHEA:70759]
  1-hexadecanoyl-2-(4Z,7Z,10Z,13Z,16Z,19Z-docosahexaenoyl)-sn-glycero-3-phospho-N,N-dimethylethanolamine + S-adenosyl-L-methionine = 1-hexadecanoyl-2-(4Z,7Z,10Z,13Z,16Z,19Z-docosahexaenoyl)-sn-glycero-3-phosphocholine + S-adenosyl-L-homocysteine + H(+) [RHEA:70771]
  1,2-di-(9Z-octadecenoyl)-sn-glycero-3-phosphoethanolamine + S-adenosyl-L-methionine = 1,2-di-(9Z-octadecenoyl)-sn-glycero-3-phospho-N-methylethanolamine + S-adenosyl-L-homocysteine + H(+) [RHEA:70619]
  1-hexadecanoyl-2-(4Z,7Z,10Z,13Z,16Z,19Z-docosahexaenoyl)-sn-glycero-3-phospho-N-methylethanolamine + S-adenosyl-L-methionine = 1-hexadecanoyl-2-(4Z,7Z,10Z,13Z,16Z,19Z-docosahexaenoyl)-sn-glycero-3-phospho-N,N-dimethylethanolamine + S-adenosyl-L-homocysteine + H(+) [RHEA:70767]
  1,2-di-(9Z,12Z-octadecadienoyl)-sn-glycero-3-phospho-N,N-dimethylethanolamine + S-adenosyl-L-methionine = 1,2-di-(9Z,12Z-octadecadienoyl)-sn-glycero-3-phosphocholine + S-adenosyl-L-homocysteine + H(+) [RHEA:70747]
  1,2-di-(9Z,12Z-octadecadienoyl)-sn-glycero-3-phospho-N-methylethanolamine + S-adenosyl-L-methionine = 1,2-di-(9Z,12Z-octadecadienoyl)-sn-glycero-3-phospho-N,N-dimethylethanolamine + S-adenosyl-L-homocysteine + H(+) [RHEA:70743]
  1-hexadecanoyl-2-(4Z,7Z,10Z,13Z,16Z,19Z-docosahexaenoyl)-sn-glycero-3-phosphoethanolamine + S-adenosyl-L-methionine = 1-hexadecanoyl-2-(4Z,7Z,10Z,13Z,16Z,19Z-docosahexaenoyl)-sn-glycero-3-phospho-N-methylethanolamine + S-adenosyl-L-homocysteine + H(+) [RHEA:70763]
  1,2-di-(9Z-octadecenoyl)-sn-glycero-3-phospho-N,N-dimethylethanolamine + S-adenosyl-L-methionine = 1,2-di-(9Z-octadecenoyl)-sn-glycero-3-phosphocholine + S-adenosyl-L-homocysteine + H(+) [RHEA:70623]
  1,2-di-(9Z,12Z,15Z-octadecatrienoyl)-sn-glycero-3-phospho-N-methylethanolamine + S-adenosyl-L-methionine = 1,2-di-(9Z,12Z,15Z-octadecatrienoyl)-sn-glycero-3-phospho-N,N-dimethylethanolamine + S-adenosyl-L-homocysteine + H(+) [RHEA:70755]
  1,2-di-(9Z-octadecenoyl)-sn-glycero-3-phospho-N-methylethanolamine + S-adenosyl-L-methionine = 1,2-di-(9Z-octadecenoyl)-sn-glycero-3-phospho-N,N-dimethylethanolamine + S-adenosyl-L-homocysteine + H(+) [RHEA:46112]
  1,2-di-(9Z,12Z-octadecadienoyl)-sn-glycero-3-phosphoethanolamine + S-adenosyl-L-methionine = 1,2-di-(9Z,12Z-octadecadienoyl)-sn-glycero-3-phospho-N-methylethanolamine + S-adenosyl-L-homocysteine + H(+) [RHEA:70739]
Member: phosphatidylethanolamine N-methyltransferase (EC 2.1.1.17); phosphatidyl-N-methylethanolamine N-methyltransferase (EC 2.1.1.71). Genes: PEMT (A0A2K5R5A2)
  a 1,2-diacyl-sn-glycero-3-phosphoethanolamine + S-adenosyl-L-methionine = a 1,2-diacyl-sn-glycero-3-phospho-N-methylethanolamine + S-adenosyl-L-homocysteine + H(+) [RHEA:11164]
  a 1,2-diacyl-sn-glycero-3-phospho-N,N-dimethylethanolamine + S-adenosyl-L-methionine = a 1,2-diacyl-sn-glycero-3-phosphocholine + S-adenosyl-L-homocysteine + H(+) [RHEA:32739]
  a 1,2-diacyl-sn-glycero-3-phospho-N-methylethanolamine + S-adenosyl-L-methionine = a 1,2-diacyl-sn-glycero-3-phospho-N,N-dimethylethanolamine + S-adenosyl-L-homocysteine + H(+) [RHEA:32735]
  1,2-di-(9Z,12Z-octadecadienoyl)-sn-glycero-3-phospho-N,N-dimethylethanolamine + S-adenosyl-L-methionine = 1,2-di-(9Z,12Z-octadecadienoyl)-sn-glycero-3-phosphocholine + S-adenosyl-L-homocysteine + H(+) [RHEA:70747]
  1,2-di-(9Z,12Z-octadecadienoyl)-sn-glycero-3-phospho-N-methylethanolamine + S-adenosyl-L-methionine = 1,2-di-(9Z,12Z-octadecadienoyl)-sn-glycero-3-phospho-N,N-dimethylethanolamine + S-adenosyl-L-homocysteine + H(+) [RHEA:70743]
  1-hexadecanoyl-2-(4Z,7Z,10Z,13Z,16Z,19Z-docosahexaenoyl)-sn-glycero-3-phospho-N-methylethanolamine + S-adenosyl-L-methionine = 1-hexadecanoyl-2-(4Z,7Z,10Z,13Z,16Z,19Z-docosahexaenoyl)-sn-glycero-3-phospho-N,N-dimethylethanolamine + S-adenosyl-L-homocysteine + H(+) [RHEA:70767]
  1,2-di-(9Z-octadecenoyl)-sn-glycero-3-phosphoethanolamine + S-adenosyl-L-methionine = 1,2-di-(9Z-octadecenoyl)-sn-glycero-3-phospho-N-methylethanolamine + S-adenosyl-L-homocysteine + H(+) [RHEA:70619]
  1,2-di-(9Z-octadecenoyl)-sn-glycero-3-phospho-N-methylethanolamine + S-adenosyl-L-methionine = 1,2-di-(9Z-octadecenoyl)-sn-glycero-3-phospho-N,N-dimethylethanolamine + S-adenosyl-L-homocysteine + H(+) [RHEA:46112]
  1-hexadecanoyl-2-(4Z,7Z,10Z,13Z,16Z,19Z-docosahexaenoyl)-sn-glycero-3-phospho-N,N-dimethylethanolamine + S-adenosyl-L-methionine = 1-hexadecanoyl-2-(4Z,7Z,10Z,13Z,16Z,19Z-docosahexaenoyl)-sn-glycero-3-phosphocholine + S-adenosyl-L-homocysteine + H(+) [RHEA:70771]
  1,2-di-(9Z,12Z,15Z-octadecatrienoyl)-sn-glycero-3-phosphoethanolamine + S-adenosyl-L-methionine = 1,2-di-(9Z,12Z,15Z-octadecatrienoyl)-sn-glycero-3-phospho-N-methylethanolamine + S-adenosyl-L-homocysteine + H(+) [RHEA:70751]
  1-hexadecanoyl-2-(4Z,7Z,10Z,13Z,16Z,19Z-docosahexaenoyl)-sn-glycero-3-phosphoethanolamine + S-adenosyl-L-methionine = 1-hexadecanoyl-2-(4Z,7Z,10Z,13Z,16Z,19Z-docosahexaenoyl)-sn-glycero-3-phospho-N-methylethanolamine + S-adenosyl-L-homocysteine + H(+) [RHEA:70763]
  1,2-di-(9Z,12Z,15Z-octadecatrienoyl)-sn-glycero-3-phospho-N,N-dimethylethanolamine + S-adenosyl-L-methionine = 1,2-di-(9Z,12Z,15Z-octadecatrienoyl)-sn-glycero-3-phosphocholine + S-adenosyl-L-homocysteine + H(+) [RHEA:70759]
  1,2-di-(9Z-octadecenoyl)-sn-glycero-3-phospho-N,N-dimethylethanolamine + S-adenosyl-L-methionine = 1,2-di-(9Z-octadecenoyl)-sn-glycero-3-phosphocholine + S-adenosyl-L-homocysteine + H(+) [RHEA:70623]
  1,2-di-(9Z,12Z-octadecadienoyl)-sn-glycero-3-phosphoethanolamine + S-adenosyl-L-methionine = 1,2-di-(9Z,12Z-octadecadienoyl)-sn-glycero-3-phospho-N-methylethanolamine + S-adenosyl-L-homocysteine + H(+) [RHEA:70739]
  1,2-di-(9Z,12Z,15Z-octadecatrienoyl)-sn-glycero-3-phospho-N-methylethanolamine + S-adenosyl-L-methionine = 1,2-di-(9Z,12Z,15Z-octadecatrienoyl)-sn-glycero-3-phospho-N,N-dimethylethanolamine + S-adenosyl-L-homocysteine + H(+) [RHEA:70755]
Member: phosphatidylethanolamine N-methyltransferase (EC 2.1.1.17); phosphatidyl-N-methylethanolamine N-methyltransferase (EC 2.1.1.71). Genes: PEMT (A0A2K5R5D9)
  a 1,2-diacyl-sn-glycero-3-phosphoethanolamine + S-adenosyl-L-methionine = a 1,2-diacyl-sn-glycero-3-phospho-N-methylethanolamine + S-adenosyl-L-homocysteine + H(+) [RHEA:11164]
  a 1,2-diacyl-sn-glycero-3-phospho-N,N-dimethylethanolamine + S-adenosyl-L-methionine = a 1,2-diacyl-sn-glycero-3-phosphocholine + S-adenosyl-L-homocysteine + H(+) [RHEA:32739]
  a 1,2-diacyl-sn-glycero-3-phospho-N-methylethanolamine + S-adenosyl-L-methionine = a 1,2-diacyl-sn-glycero-3-phospho-N,N-dimethylethanolamine + S-adenosyl-L-homocysteine + H(+) [RHEA:32735]
  1,2-di-(9Z,12Z,15Z-octadecatrienoyl)-sn-glycero-3-phospho-N,N-dimethylethanolamine + S-adenosyl-L-methionine = 1,2-di-(9Z,12Z,15Z-octadecatrienoyl)-sn-glycero-3-phosphocholine + S-adenosyl-L-homocysteine + H(+) [RHEA:70759]
  1-hexadecanoyl-2-(4Z,7Z,10Z,13Z,16Z,19Z-docosahexaenoyl)-sn-glycero-3-phosphoethanolamine + S-adenosyl-L-methionine = 1-hexadecanoyl-2-(4Z,7Z,10Z,13Z,16Z,19Z-docosahexaenoyl)-sn-glycero-3-phospho-N-methylethanolamine + S-adenosyl-L-homocysteine + H(+) [RHEA:70763]
  1,2-di-(9Z,12Z-octadecadienoyl)-sn-glycero-3-phosphoethanolamine + S-adenosyl-L-methionine = 1,2-di-(9Z,12Z-octadecadienoyl)-sn-glycero-3-phospho-N-methylethanolamine + S-adenosyl-L-homocysteine + H(+) [RHEA:70739]
  1,2-di-(9Z,12Z-octadecadienoyl)-sn-glycero-3-phospho-N-methylethanolamine + S-adenosyl-L-methionine = 1,2-di-(9Z,12Z-octadecadienoyl)-sn-glycero-3-phospho-N,N-dimethylethanolamine + S-adenosyl-L-homocysteine + H(+) [RHEA:70743]
  1,2-di-(9Z-octadecenoyl)-sn-glycero-3-phospho-N-methylethanolamine + S-adenosyl-L-methionine = 1,2-di-(9Z-octadecenoyl)-sn-glycero-3-phospho-N,N-dimethylethanolamine + S-adenosyl-L-homocysteine + H(+) [RHEA:46112]
  1,2-di-(9Z-octadecenoyl)-sn-glycero-3-phosphoethanolamine + S-adenosyl-L-methionine = 1,2-di-(9Z-octadecenoyl)-sn-glycero-3-phospho-N-methylethanolamine + S-adenosyl-L-homocysteine + H(+) [RHEA:70619]
  1-hexadecanoyl-2-(4Z,7Z,10Z,13Z,16Z,19Z-docosahexaenoyl)-sn-glycero-3-phospho-N,N-dimethylethanolamine + S-adenosyl-L-methionine = 1-hexadecanoyl-2-(4Z,7Z,10Z,13Z,16Z,19Z-docosahexaenoyl)-sn-glycero-3-phosphocholine + S-adenosyl-L-homocysteine + H(+) [RHEA:70771]
  1,2-di-(9Z-octadecenoyl)-sn-glycero-3-phospho-N,N-dimethylethanolamine + S-adenosyl-L-methionine = 1,2-di-(9Z-octadecenoyl)-sn-glycero-3-phosphocholine + S-adenosyl-L-homocysteine + H(+) [RHEA:70623]
  1-hexadecanoyl-2-(4Z,7Z,10Z,13Z,16Z,19Z-docosahexaenoyl)-sn-glycero-3-phospho-N-methylethanolamine + S-adenosyl-L-methionine = 1-hexadecanoyl-2-(4Z,7Z,10Z,13Z,16Z,19Z-docosahexaenoyl)-sn-glycero-3-phospho-N,N-dimethylethanolamine + S-adenosyl-L-homocysteine + H(+) [RHEA:70767]
  1,2-di-(9Z,12Z,15Z-octadecatrienoyl)-sn-glycero-3-phospho-N-methylethanolamine + S-adenosyl-L-methionine = 1,2-di-(9Z,12Z,15Z-octadecatrienoyl)-sn-glycero-3-phospho-N,N-dimethylethanolamine + S-adenosyl-L-homocysteine + H(+) [RHEA:70755]
  1,2-di-(9Z,12Z,15Z-octadecatrienoyl)-sn-glycero-3-phosphoethanolamine + S-adenosyl-L-methionine = 1,2-di-(9Z,12Z,15Z-octadecatrienoyl)-sn-glycero-3-phospho-N-methylethanolamine + S-adenosyl-L-homocysteine + H(+) [RHEA:70751]
  1,2-di-(9Z,12Z-octadecadienoyl)-sn-glycero-3-phospho-N,N-dimethylethanolamine + S-adenosyl-L-methionine = 1,2-di-(9Z,12Z-octadecadienoyl)-sn-glycero-3-phosphocholine + S-adenosyl-L-homocysteine + H(+) [RHEA:70747]

Pathway: phosphatidylcholine biosynthesis (phospholipid metabolism) in Cebus imitator.
